# Protein homeostasis > protein quality control > plastidial Hsp70 chaperone system > nucleotide exchange factor (CGE)

Organism: Malus domestica
Source: MapMan bin assignment (PLAZA 5.0)

Genes assigned to this bin (4):
MD14G1011600, MD12G1014200, MD15G1359500, MD00G1103800

Identifier: 19.1.4.3
Parent bin: Protein homeostasis > protein quality control > plastidial Hsp70 chaperone system
